FMN biosynthesis in Thermoproteus uzoniensis 768-20

Class: Cofactor biosynthesis. Proteins placed by automatic annotation (unreviewed entries).

Sub-pathway: FMN from riboflavin (CTP route)
Step 1 of 1: CTP-dependent riboflavin kinase (EC 2.7.1.161). Genes: ribK (TUZN_1162, F2L0F9)
  riboflavin + CTP = CDP + FMN + H(+) [RHEA:25021]
